Menaquinone biosynthesis in Lutibacter maritimus

Class: Quinol/quinone metabolism. Proteins placed by automatic annotation (unreviewed entries).

Sub-pathway: menaquinol from 1,4-dihydroxy-2-naphthoate
Step 1 of 2: 1,4-dihydroxy-2-naphthoate polyprenyltransferase (EC 2.5.1.74). Genes: menA (SAMN04488006_2725, A0A1I6S1B3)
  an all-trans-polyprenyl diphosphate + 1,4-dihydroxy-2-naphthoate + H(+) = a 2-demethylmenaquinol + CO2 + diphosphate [RHEA:26478]
Step 2 of 2: demethylmenaquinone methyltransferase (EC 2.1.1.163). Genes: menG (SAMN04488006_1825, A0A1I6QJ23)
  a 2-demethylmenaquinol + S-adenosyl-L-methionine = a menaquinol + S-adenosyl-L-homocysteine + H(+) [RHEA:42640]

Not placed at a step:
Member: 2-succinyl-5-enolpyruvyl-6-hydroxy-3-cyclohexene-1-carboxylic-acid synthase (EC 2.2.1.9). Genes: menD (SAMN04488006_0312, A0A1I6NP94)
  isochorismate + 2-oxoglutarate + H(+) = 5-enolpyruvoyl-6-hydroxy-2-succinyl-cyclohex-3-ene-1-carboxylate + CO2 [RHEA:25593]
Member: 1,4-dihydroxy-2-naphthoyl-CoA synthase (EC 4.1.3.36). Genes: menB (SAMN04488006_0319, A0A1I6NPL0)
  2-succinylbenzoyl-CoA + H(+) = 1,4-dihydroxy-2-naphthoyl-CoA + H2O [RHEA:26562]
